Steroid biosynthesis in Todus mexicanus

Class: Lipid metabolism. Proteins placed by automatic annotation (unreviewed entries).

Other members. Genes: Cyp17a1 (TODMEX_R04041, A0A851CZH5)
